Arachidonate production from DAG

Organism: Plasmodium falciparum
Source: Reactome R-PFA-426048; GO: arachidonate metabolic process (GO:0019369)

Inferred computationally, by protein orthology, from the curated human pathway; names of forms and residue numbers follow that pathway's proteins.

References, PMID: 7295321, 3102469, 11588122, 6788766

Part of: Effects of PIP2 hydrolysis

Steps:

(1) ABHD6,12 hydrolyse 3AG
Inputs: 3AG [plasma membrane] + H2O [cytosol]
Outputs: Glycerol [cytosol] + H+ [cytosol] + AA [plasma membrane]
Catalysed by: Homologues of ABHD12 [plasma membrane], monoacylglycerol lipase activity (EC 3.1.1.23)
Where:
  3AG = 3-arachidonoyl-sn-glycerol
  AA = arachidonate
  Homologues of ABHD12 = any of ABHD12 (PF3D7_0805000), ABHD12 (PF3D7_0630100), ABHD12 (PF3D7_0403800), ABHD12 (PF3D7_0728700), ABHD12 (PF3D7_1120400)
References, PMID: 21418147, 22969151

Genes (5): PF3D7_0403800, PF3D7_0630100, PF3D7_0728700, PF3D7_0805000, PF3D7_1120400